A KEGG organism pathway
Organism: Trachymyrmex cornetzi (Eukaryotes > Animals > Insects > Hymenoptera)
Genes are placed on KEGG's reference pathway by orthology. The organism may not use every step.
Only part of this genome's gene assignments is listed here.

[Reaction sequence 1]
1) Propanoyl-CoA <=> Propenoyl-CoA. Electron-transferring flavoprotein + Propanoyl-CoA <=> Reduced electron-transferring flavoprotein + Propenoyl-CoA (R04432, EC 1.3.8.1). Catalysed by butyryl-CoA dehydrogenase: Arc42 (108765108).
2) Propenoyl-CoA <=> 3-Hydroxypropionyl-CoA. 3-Hydroxypropionyl-CoA <=> Propenoyl-CoA + H2O (R03045, EC 4.2.1.17). Catalysed by enoyl-CoA hydratase: Echs1 (108767876); enoyl-CoA hydratase / long-chain 3-hydroxyacyl-CoA dehydrogenase: Mtpalpha (108764653).
3) 3-Hydroxypropionyl-CoA => 3-Hydroxypropanoate. 3-Hydroxypropanoate + CoA <=> 3-Hydroxypropionyl-CoA + H2O (R03158, EC 3.1.2.4). Catalysed by 3-hydroxyisobutyryl-CoA hydrolase: Hibch (108764716).
4) 3-Hydroxypropanoate <=> 3-Oxopropanoate. 3-Hydroxypropanoate + NAD+ <=> 3-Oxopropanoate + NADH + H+ (R01608, EC 1.1.1.59). Catalysed by 3-hydroxyisobutyrate/3-hydroxypropionate dehydrogenase: 108758076.
5) 3-Oxopropanoate => Acetyl-CoA. 3-Oxopropanoate + CoA + NAD+ <=> Acetyl-CoA + CO2 + NADH + H+ (R00705, EC 1.2.1.18, 1.2.1.27). Catalysed by malonate-semialdehyde dehydrogenase (acetylating) / methylmalonate-semialdehyde dehydrogenase: 108768285. Alternatively: 3-Oxopropanoate + CoA + NADP+ <=> Acetyl-CoA + CO2 + NADPH + H+ (R00706, EC 1.2.1.18). Catalysed by malonate-semialdehyde dehydrogenase (acetylating) / methylmalonate-semialdehyde dehydrogenase: 108768285.

[Further reactions]
  Propanoyl-CoA <=> Propionyladenylate. Propionyladenylate + CoA <=> AMP + Propanoyl-CoA (R00926, EC 6.2.1.1, 6.2.1.17). Catalysed by acetyl-CoA synthetase: AcCoAS (108759395); propionyl-CoA synthetase: 108771030.
  Propionyladenylate <=> Propanoate. ATP + Propanoate <=> Diphosphate + Propionyladenylate (R01354, EC 6.2.1.1, 6.2.1.17). Catalysed by acetyl-CoA synthetase: AcCoAS; propionyl-CoA synthetase: 108771030.
  Thiamin diphosphate + 2-Oxobutanoate => 2-(alpha-Hydroxypropyl)thiamine diphosphate. 2-Oxobutanoate + Thiamin diphosphate <=> 2-(alpha-Hydroxypropyl)thiamine diphosphate + CO2 (R10996, EC 1.2.4.4). Catalysed by 2-oxoisovalerate dehydrogenase E1 component subunit alpha: BckdhA (108764373); 2-oxoisovalerate dehydrogenase E1 component subunit beta: BckdhB (108767347).
  2-(alpha-Hydroxypropyl)thiamine diphosphate + Enzyme N6-(lipoyl)lysine <=> Enzyme N6-(S-propyldihydrolipoyl)lysine + Thiamin diphosphate (R10997, EC 1.2.4.4). Catalysed by 2-oxoisovalerate dehydrogenase E1 component subunit alpha: BckdhA; 2-oxoisovalerate dehydrogenase E1 component subunit beta: BckdhB.
  Enzyme N6-(S-propyldihydrolipoyl)lysine => Enzyme N6-(dihydrolipoyl)lysine + Propanoyl-CoA. Propanoyl-CoA + Enzyme N6-(dihydrolipoyl)lysine <=> CoA + Enzyme N6-(S-propyldihydrolipoyl)lysine (R10998, EC 2.3.1.168). Catalysed by 2-oxoisovalerate dehydrogenase E2 component (dihydrolipoyl transacylase): Dbct (108758183).
  Enzyme N6-(dihydrolipoyl)lysine => Enzyme N6-(lipoyl)lysine. Enzyme N6-(dihydrolipoyl)lysine + NAD+ <=> Enzyme N6-(lipoyl)lysine + NADH + H+ (R07618, EC 1.8.1.4). Catalysed by dihydrolipoyl dehydrogenase: 108758366.
  beta-Alanine <=> 3-Oxopropanoate. beta-Alanine + 2-Oxoglutarate <=> 3-Oxopropanoate + L-Glutamate (R00908, EC 2.6.1.19). Catalysed by 4-aminobutyrate aminotransferase / (S)-3-amino-2-methylpropionate transaminase: Gabat (108759871).
  Acetyl-CoA => Malonyl-CoA. ATP + Acetyl-CoA + HCO3- <=> ADP + Orthophosphate + Malonyl-CoA (R00742, EC 6.4.1.2). Catalysed by acetyl-CoA carboxylase / biotin carboxylase 1: ACC (108761637).
  Malonyl-CoA => Acetyl-CoA. Malonyl-CoA <=> Acetyl-CoA + CO2 (R00233, EC 4.1.1.9). Catalysed by malonyl-CoA decarboxylase: 108763769.
  (S)-Methylmalonate semialdehyde => Propanoyl-CoA. (S)-Methylmalonate semialdehyde + CoA + NAD+ <=> Propanoyl-CoA + CO2 + NADH + H+ (R00935, EC 1.2.1.27). Catalysed by malonate-semialdehyde dehydrogenase (acetylating) / methylmalonate-semialdehyde dehydrogenase: 108768285.
  Succinate <=> Succinyl-CoA. GTP + Succinate + CoA <=> GDP + Orthophosphate + Succinyl-CoA (R00432, EC 6.2.1.4). Catalysed by succinyl-CoA synthetase alpha subunit: Scsalpha1 (108762733); succinyl-CoA synthetase beta subunit: ScsbetaA (108766436).

This pathway is Propanoate metabolism - Trachymyrmex cornetzi.
KEGG pathway tcz00640
Class: Metabolism > Carbohydrate metabolism

[Modules complete in this genome]
  Malonate semialdehyde pathway, propanoyl-CoA => acetyl-CoA (M00013)
